EMBL GEMs Streptococcus ovis DSM 16829: Alternate Carbon Metabolism
Organism: Streptococcus ovis DSM 16829
69 reactions and 65 genes.
The model file names no subsystems; reactions are grouped by the subsystem or pathway that their identifiers have in BiGG, VMH, KEGG or MetaCyc, so a group may be only a fragment of its pathway.

reaction | equation | compartment | EC | gene rule | PMID
5-dehydro-D-gluconate reductase | 5-Dehydro-D-gluconate + H+ + NADPH <=> D-Gluconate + NADP+ | cytosol | 1.1.1.69 | WP_018377218.1 | -
Arbutin 6-phosphate glucohydrolase | Arbutin 6-phosphate + H2O => D-Glucose 6-phosphate + Hydroquinone | cytosol | 3.2.1.86 | WP_018377517.1 | -
Phosphoglucomutase | D-Glucose 1-phosphate <=> D-Glucose 6-phosphate | cytosol | 5.4.2.5 | WP_018378251.1 | -
Acetyl-CoA:acetoacetyl-CoA transferase | Acetoacetate + Acetyl-CoA => Acetoacetyl-CoA + Acetate | cytosol | 2.8.3.8 | WP_018378179.1 and WP_018378180.1 | -
N-acetylmuramate 6-phosphate hydrolase | N-acetylmuramate 6-phosphate + H2O => N-Acetyl-D-glucosamine 6-phosphate + D-Lactate | cytosol | 4.2.1.126 | WP_018378384.1 | -
N-acetylglucosamine-6-phosphate deacetylase | N-Acetyl-D-glucosamine 6-phosphate + H2O => Acetate + D-Glucosamine 6-phosphate | cytosol | 3.5.1.25 | WP_018377375.1 | -
Glucosamine-6-phosphate deaminase | D-Glucosamine 6-phosphate + H2O => D-Fructose 6-phosphate + Ammonium | cytosol | 3.5.99.6 | WP_018378397.1 or WP_018379217.1 | -
D-fructose 6-phosphate phosphatase | D-Fructose 6-phosphate + H2O => D-Fructose + Phosphate | cytosol | - | WP_018377461.1 | -
Hexokinase (D-fructose:ATP) | ATP + D-Fructose => ADP + D-Fructose 6-phosphate + H+ | cytosol | 2.7.1.4 | WP_018377380.1 | -
Mannitol-1-phosphate 5-dehydrogenase | D-Mannitol 1-phosphate + NAD+ <=> D-Fructose 6-phosphate + H+ + NADH | cytosol | 1.1.1.17 | WP_018378022.1 | -
Mannose-6-phosphate isomerase | D-Mannose 6-phosphate <=> D-Fructose 6-phosphate | cytosol | 5.3.1.8 | WP_018377379.1 | -
N-acetylmannosamine 6-phosphate epimerase | N-Acetyl-D-mannosamine 6-phosphate <=> N-Acetyl-D-glucosamine 6-phosphate | cytosol | 5.1.3.9 | WP_083903909.1 | -
N-Acetylneuraminate lyase | N-Acetylneuraminate => N-Acetyl-D-mannosamine + Pyruvate | cytosol | 4.1.3.3 | WP_018377402.1 | -
N-acetyl-D-mannosamine kinase | N-Acetyl-D-mannosamine + ATP => N-Acetyl-D-mannosamine 6-phosphate + ADP + H+ | cytosol | 2.7.1.60 | WP_018377154.1 | -
Alcohol dehydrogenase (glycerol) | D-Glyceraldehyde + H+ + NADH <=> Glycerol + NAD+ | cytosol | 1.1.1.72 | WP_018377311.1 | -
Glycerol dehydrogenase | Glycerol + NAD+ => Dihydroxyacetone + H+ + NADH | cytosol | 1.1.1.6 | WP_018377259.1 or WP_018378884.1 | -
Glycerol kinase | ATP + Glycerol => ADP + Glycerol 3-phosphate + H+ | cytosol | 2.7.1.30 | WP_018378932.1 | -
Glycerol-3-phosphatase | Glycerol 3-phosphate + H2O => Glycerol + Phosphate | cytosol | 3.1.3.21 | WP_018377461.1 | -
Alcohol dehydrogenase (butanol) | NAD+ + Butanol <=> Butanal + H+ + NADH | cytosol | 1.1.1, 1.1.1.- | WP_018377311.1 | -
L-fucose isomerase | D Arabinose <=> D-Ribulose | cytosol | 5.3.1.3 | WP_018377560.1 | -
Arginine deiminase | L-Arginine + H2O => L-Citrulline + Ammonium | cytosol | 3.5.3.6 | WP_042361635.1 | -
L-ascorbate 6-phosphate lactonase | L-ascorbate-6-phosphate + H2O => 3-keto-L-gulonate-6-phosphate + H+ | cytosol | 3.1.1.- | WP_018377494.1 | -
3-keto-L-gulonate 6-phosphate decarboxylase | 3-keto-L-gulonate-6-phosphate + H+ => CO2 + L-Xylulose 5-phosphate | cytosol | 4.1.1.85 | WP_018377498.1 | -
L-xylulose 5-phosphate 3-epimerase | L-Xylulose 5-phosphate => L-Ribulose 5-phosphate | cytosol | 5.1.3.22 | WP_018377496.1 or WP_018377497.1 | -
L-ribulose-phosphate 4-epimerase | L-Ribulose 5-phosphate <=> D-Xylulose 5-phosphate | cytosol | 5.1.3.4 | WP_018377496.1 or WP_018379224.1 | -
Acetyl-CoA:butyrate-CoA transferase | Acetyl-CoA + Butyrate (n-C4:0) => Acetate + Butanoyl-CoA | cytosol | 2.8.3.8 | WP_018378179.1 and WP_018378180.1 | -
Fatty acid oxidation (Butanoyl-CoA ) | Butanoyl-CoA + FAD + H2O + NAD+ => Acetoacetyl-CoA + FADH2 + H+ + NADH | cytosol | - | - | -
2-dehydro-3-deoxygluconokinase | 2-Dehydro-3-deoxy-D-gluconate + ATP => 2-Dehydro-3-deoxy-D-gluconate 6-phosphate + ADP + H+ | cytosol | 2.7.1.45 | WP_018377216.1 | -
Beta-fructofuranosidase | H2O + Sucrose 6-phosphate => D-Fructose + D-Glucose 6-phosphate | cytosol | 3.2.1.26 | WP_018377382.1 or WP_018378004.1 | -
Fructose-1-phosphate kinase | ATP + D-Fructose 1-phosphate => ADP + D-Fructose 1,6-bisphosphate + H+ | cytosol | 2.7.1.56 | WP_018377450.1 or WP_018378153.1 | -
A-galactosidase (melibiose) | H2O + Melibiose => D-Galactose + D-Glucose | cytosol | 3.2.1.22 | WP_018377963.1 or WP_018379104.1 | -
Galactokinase | ATP + D-Galactose <=> ADP + Alpha-D-Galactose 1-phosphate + H+ | cytosol | 2.7.1.6 | WP_018378659.1 | -
3-hydroxyadipyl-CoA dehydrogenase (NAD+) | (3S)-3-Hydroxyadipyl-CoA + NAD+ <=> H+ + NADH + 3-Oxoadipyl-CoA | cytosol | 1.1.1.35 | - | -
Acetyl-CoA:hexanoate-CoA transferase | Acetyl-CoA + Hexanoate (n-C6:0) => Acetate + Hexanoyl-CoA (n-C6:0CoA) | cytosol | 2.8.3.8 | WP_018378179.1 and WP_018378180.1 | -
2-Oxobutanoate formate lyase | 2-Oxobutanoate + CoA => Formate + Propanoyl-CoA | cytosol | 2.3.1.54 | (WP_018378035.1 and WP_018378036.1) or (WP_018378580.1 and WP_018379238.1) or (WP_018378886.1 and WP_018378892.1) | -
Pyruvate synthase | 2-Oxobutanoate + CoA + Ferredoxin (oxidized form 4:2) <=> CO2 + H+ + Propanoyl-CoA + Ferredoxin (reduced form 4:2) | cytosol | - | - | -
Phosphate acetyltransferase | Phosphate + Propanoyl-CoA => CoA + Propanoyl phosphate | cytosol | 2.3.1.8 | WP_018378748.1 or WP_018378804.1 | -
Propionate kinase | ADP + Propanoyl phosphate <=> ATP + Propionate (n-C3:0) | cytosol | 2.7.2.15 | WP_018379145.1 | -
Acetate-CoA ligase (ADP-forming) | ATP + CoA + Propionate (n-C3:0) => ADP + Phosphate + Propanoyl-CoA | cytosol | 6.2.1.13 | - | -
Phosphofructokinase | ATP + D-Tagatose 6-phosphate => ADP + H+ + D-Tagatose 1,6-biphosphate | cytosol | 2.7.1.56 | WP_018378013.1 or WP_018379267.1 | -
Tagatose-bisphosphate aldolase | D-Tagatose 1,6-biphosphate <=> Dihydroxyacetone phosphate + Glyceraldehyde 3-phosphate | cytosol | 4.1.2.40 | WP_018379266.1 or (WP_018377661.1 and WP_018378545.1) | -
Alkaline phosphatase | Dihydroxyacetone phosphate + H2O => Dihydroxyacetone + Phosphate | cytosol | 3.1.3.2 | WP_018379231.1 | -
Rhamnulose-1-phosphate aldolase | L-Rhamnulose 1-phosphate <=> Dihydroxyacetone phosphate + L-Lactaldehyde | cytosol | 4.1.2.19 | WP_018377315.1 | -
Lactaldehyde dehydrogenase | H2O + L-Lactaldehyde + NAD+ => 2 H+ + L-Lactate + NADH | cytosol | 1.2.1.22 | - | -
Phosphomannomutase | D-Mannose 1-phosphate <=> D-Mannose 6-phosphate | cytosol | 5.4.2.8 | WP_018378743.1 | -
Mannose 6-phosphate phosphatase | H2O + D-Mannose 6-phosphate => D-Mannose + Phosphate | cytosol | - | WP_018377461.1 or WP_018378215.1 | -
Hexokinase (D-mannose:ATP) | ATP + D-Mannose => ADP + H+ + D-Mannose 6-phosphate | cytosol | 2.7.1.7 | - | -
Phosphopentomutase | Alpha-D-Ribose 1-phosphate <=> Alpha-D-Ribose 5-phosphate | cytosol | 5.4.2, 5.4.2.2, 5.4.2.7 | WP_018378223.1 | -
Ribose 5-phosphate phosphatase | H2O + Alpha-D-Ribose 5-phosphate => Phosphate + D-Ribose | cytosol | - | WP_018377461.1 | -
Ribokinase | ATP + D-Ribose => ADP + H+ + Alpha-D-Ribose 5-phosphate | cytosol | 2.7.1.15 | - | -
Phosphopentomutase 2 (deoxyribose) | 2-Deoxy-D-ribose 1-phosphate <=> 2-Deoxy-D-ribose 5-phosphate | cytosol | 5.4.2.7 | WP_018378223.1 | -
Deoxyribose-phosphate aldolase | 2-Deoxy-D-ribose 5-phosphate => Acetaldehyde + Glyceraldehyde 3-phosphate | cytosol | 4.1.2.4 | WP_018378766.1 | -
L-rhamnose isomerase | L-Rhamnose <=> L-Rhamnulose | cytosol | 5.3.1.14 | WP_018377314.1 | -
Rhamnulokinase | ATP + L-Rhamnulose => ADP + H+ + L-Rhamnulose 1-phosphate | cytosol | 2.7.1.5 | WP_018377313.1 | -
Sucrose hydrolyzing enzyme | H2O + Sucrose => D-Fructose + D-Glucose | cytosol | 3.2.1.48 | WP_018377235.1 or WP_018377382.1 or WP_018378004.1 | -
Trehalose-6-phosphate hydrolase | H2O + Alpha,alpha'-Trehalose 6-phosphate => D-Glucose 6-phosphate + D-Glucose | cytosol | 3.2.1.93 | WP_018378980.1 | -
UDPglucose 4-epimerase | UDPglucose <=> UDPgalactose | cytosol | 5.1.3.2 | WP_018378093.1 or WP_018378815.1 | -
Amylomaltase (maltotriose) | Maltose + Maltotriose => D-Glucose + Maltotetraose | cytosol | 2.4.1.25 | WP_018377566.1 | -
Amylomaltase (maltotetraose) | Maltose + Maltotetraose => D-Glucose + Maltopentaose | cytosol | 2.4.1.25 | WP_018377566.1 | -
Amylomaltase (maltopentaose) | Maltose + Maltopentaose => D-Glucose + Maltohexaose | cytosol | 2.4.1.25 | WP_018377566.1 | -
Amylomaltase (maltohexaose) | Maltose + Maltohexaose => D-Glucose + Maltoheptaose | cytosol | 2.4.1.25 | WP_018377566.1 | -
Maltodextrin glucosidase (maltoheptaose) | H2O + Maltoheptaose => D-Glucose + Maltohexaose | cytosol | 3.2.1.20 | WP_018377235.1 or WP_018377567.1 or WP_018377963.1 | -
Maltodextrin glucosidase (maltohexaose) | H2O + Maltohexaose => D-Glucose + Maltopentaose | cytosol | 3.2.1.20 | WP_018377235.1 or WP_018377567.1 or WP_018377963.1 | -
Maltodextrin glucosidase (maltopentaose) | H2O + Maltopentaose => D-Glucose + Maltotetraose | cytosol | 3.2.1.74 | WP_018377235.1 or WP_018377567.1 or WP_018377963.1 | -
Maltodextrin glucosidase (maltotetraose) | H2O + Maltotetraose => D-Glucose + Maltotriose | cytosol | - | WP_018377235.1 or WP_018377567.1 or WP_018377963.1 | -
Maltodextrin glucosidase (maltotriose) | H2O + Maltotriose => D-Glucose + Maltose | cytosol | 3.2.1.20 | WP_018377235.1 or WP_018377567.1 or WP_018377963.1 | -
Maltodextrin phosphorylase (maltopentaose) | Maltopentaose + Phosphate <=> D-Glucose 1-phosphate + Maltotetraose | cytosol | 2.4.1.1 | WP_018377565.1 or WP_018378219.1 | -
Maltodextrin phosphorylase (maltohexaose) | Maltohexaose + Phosphate <=> D-Glucose 1-phosphate + Maltopentaose | cytosol | 2.4.1.1 | WP_018377565.1 or WP_018378219.1 | -
Maltodextrin phosphorylase (maltoheptaose) | Maltoheptaose + Phosphate <=> D-Glucose 1-phosphate + Maltohexaose | cytosol | 2.4.1.1 | WP_018377565.1 or WP_018378219.1 | -

Genes: WP_018377218.1, WP_018377517.1, WP_018378179.1, WP_018378180.1, WP_018378384.1, WP_018377402.1, WP_018377375.1, WP_018377311.1, WP_018379231.1, WP_018377566.1, WP_083903909.1, WP_018377154.1, WP_018377560.1, WP_042361635.1, WP_018377494.1, WP_018377216.1, WP_018378766.1, WP_018377461.1, WP_018377382.1, WP_018378004.1, WP_018377450.1, WP_018378153.1, WP_018378397.1, WP_018379217.1, WP_018378659.1, WP_018377963.1, WP_018379104.1, WP_018377259.1, WP_018378884.1, WP_018378932.1, WP_018377380.1, WP_018377498.1, WP_018378022.1, WP_018377379.1, WP_018377235.1, WP_018377567.1, WP_018377565.1, WP_018378219.1, WP_018378215.1, WP_018378035.1, WP_018378036.1, WP_018378580.1, WP_018379238.1, WP_018378886.1, WP_018378892.1, WP_018378013.1, WP_018379267.1, WP_018378251.1, WP_018378743.1, WP_018379145.1, WP_018378223.1, WP_018378748.1, WP_018378804.1, WP_018377496.1, WP_018379224.1, WP_018377314.1, WP_018377313.1, WP_018377315.1, WP_018379266.1, WP_018377661.1, WP_018378545.1, WP_018378980.1, WP_018378093.1, WP_018378815.1, WP_018377497.1